Organism: Amniculicola lignicola CBS 123094. Proteins placed by automatic annotation (unreviewed entries).

Member: nitrite reductase [NAD(P)H] (EC 1.7.1.4); nitrite reductase (NADH) (EC 1.7.1.15). Genes: P154DRAFT_445733 (A0A6A5W054), P154DRAFT_482879 (A0A6A5WV02)
  NH4(+) + 3 NAD(+) + 2 H2O = nitrite + 3 NADH + 5 H(+) [RHEA:24628]
  NH4(+) + 3 NADP(+) + 2 H2O = nitrite + 3 NADPH + 5 H(+) [RHEA:24632]

Pathway: nitrate reduction (assimilation) (nitrogen metabolism) in Amniculicola lignicola CBS 123094.
